Methionine biosynthesis in Neisseria gonorrhoeae FA 1090

Genome GCF_000006845.1 (Betaproteobacteria); 5 of 10 orthologous groups present.

- ThrA, Homoserine dehydrogenase (COG0460; EC 1.1.1.3): NGO_RS03900 (WP_003695291.1, 435 aa)
- MetC, Cystathionine gamma-synthase (COG0626; EC 2.5.1.48): NGO_RS01985 (WP_003698156.1, 385 aa), NGO_RS05615 (WP_010951202.1, 386 aa)
- MET2, Homoserine O-acetyltransferase (COG2021; EC 2.3.1.31): NGO_RS04600 (WP_010951153.1, 379 aa)
- MetE, Methionine synthase II (cobalamin-independent) (COG0620; EC 2.1.1.14): NGO_RS04575 (WP_003688382.1, 758 aa)
- MetK, S-adenosylmethionine synthetase (COG0192; EC 2.5.1.6): NGO_RS00540 (WP_003704903.1, 389 aa)
Not found in this genome: MetA (COG1897), MET17 (COG2873), MetH1 (COG0646), MetH2 (COG1410), MetK2 (COG1812)
